Organism: Marchantia polymorpha
Source: MapMan bin assignment (MapMan store resource 538)

Genes assigned to this bin (17):
mapoly0001s0423 mapoly0007s0194 mapoly0011s0039 mapoly0013s0185 mapoly0021s0153 mapoly0035s0057 mapoly0035s0103 mapoly0036s0074 mapoly0054s0136 mapoly0064s0043 mapoly0064s0089 mapoly0076s0001 mapoly0097s0048 mapoly0121s0049 mapoly0134s0032 mapoly0186s0017 mapolyy_a0026

MapMan bin: Protein modification > phosphorylation > atypical protein kinase (ABC1)
Identifier: 18.4.22
Parent bin: Protein modification > phosphorylation
